One subsystem of EMBL GEMs Derxia lacustris HL 12, a genome-scale metabolic model of Derxia lacustris HL 12: 9 reactions and 12 genes.
The model file names no subsystems; reactions are grouped by the subsystem or pathway that their identifiers have in BiGG, VMH, KEGG or MetaCyc, so a group may be only a fragment of its pathway.

1. D-serine dehydrogenase
   NADP+ + D-Serine <-> 2-Aminomalonate semialdehyde + H+ + NADPH  (cytosol)
   Genes: WP_085314755.1

2. L-serine dehydrogenase, EC 1.1.1.276
   NADP+ + L-Serine <-> 2-Aminomalonate semialdehyde + H+ + NADPH  (cytosol)
   Genes: WP_085314755.1 or WP_085317076.1

3. Glycerate kinase, EC 2.7.1.31
   ATP + (R)-Glycerate -> D-Glycerate 2-phosphate + ADP + H+  (cytosol)
   Genes: WP_085316357.1

4. Phosphoglycerate dehydrogenase, EC 1.1.1.95
   3-Phospho-D-glycerate + NAD+ -> 3-Phosphohydroxypyruvate + H+ + NADH  (cytosol)
   Genes: WP_085317303.1

5. Phosphoserine transaminase, EC 2.6.1.52
   3-Phosphohydroxypyruvate + L-Glutamate -> 2-Oxoglutarate + O-Phospho-L-serine  (cytosol)
   Genes: WP_085315593.1

6. Phosphoserine phosphatase (L-serine), EC 3.1.3.3
   H2O + O-Phospho-L-serine -> Phosphate + L-Serine  (cytosol)
   Genes: WP_085316925.1 or WP_085318218.1

7. Glycine hydroxymethyltransferase, reversible, EC 2.1.2.1
   L-Serine + 5,6,7,8-Tetrahydrofolate <-> Glycine + H2O + 5,10-Methylenetetrahydrofolate  (cytosol)
   Genes: WP_085314754.1 or WP_085314840.1

8. Glycine C-acetyltransferase, EC 2.3.1.37
   Acetyl-CoA + Glycine <-> L-2-Amino-3-oxobutanoate + CoA  (cytosol)

9. L-serine deaminase, EC 4.3.1.19
   L-Serine -> Ammonium + Pyruvate  (cytosol)
   Genes: WP_085314841.1 or WP_085317289.1 or WP_085318154.1

Genes: WP_085314755.1, WP_085314754.1, WP_085314840.1, WP_085316357.1, WP_085317076.1, WP_085317303.1, WP_085315593.1, WP_085316925.1, WP_085318218.1, WP_085314841.1, WP_085317289.1, WP_085318154.1

Subsystem: Glycine and Serine Metabolism